NAD(+) biosynthesis in Entamoeba histolytica

Class: Cofactor biosynthesis. Proteins placed by automatic annotation (unreviewed entries).

Other members. Genes: S0AX24
